Pathway: Vitamin B6 metabolism - Poseidonibacter lekithochrous
KEGG pathway alk00750
Organism: Poseidonibacter lekithochrous (Prokaryotes > Bacteria > Campylobacterota > Poseidonibacter)
The steps and any description are KEGG's general ones. This genome's genes are matched to them by orthology.
Class: Metabolism > Metabolism of cofactors and vitamins

Pyridoxal phosphate biosynthesis, erythrose-4P => pyridoxal-P (module M00124, partly present)
(1) D-Erythrose 4-phosphate <=> 4-Phospho-D-erythronate. Reaction R01825. No gene is listed for this step.
(2) 4-Phospho-D-erythronate <=> 2-Oxo-3-hydroxy-4-phosphobutanoate. Reaction R04210. No gene is listed for this step.
(3) 2-Oxo-3-hydroxy-4-phosphobutanoate <=> O-Phospho-4-hydroxy-L-threonine. Reaction R05085. No gene is listed for this step.
(4) O-Phospho-4-hydroxy-L-threonine => 2-Amino-3-oxo-4-phosphonooxybutyrate. O-Phospho-4-hydroxy-L-threonine + NAD+ <=> 2-Amino-3-oxo-4-phosphonooxybutyrate + NADH + H+ (R05681, EC 1.1.1.262). Catalysed by 4-hydroxythreonine-4-phosphate dehydrogenase: pdxA (ALEK_0956).
(5) 2-Amino-3-oxo-4-phosphonooxybutyrate => 3-Amino-2-oxopropyl phosphate. 2-Amino-3-oxo-4-phosphonooxybutyrate <=> 3-Amino-2-oxopropyl phosphate + CO2 (R07406, EC 1.1.1.262). Catalysed by 4-hydroxythreonine-4-phosphate dehydrogenase: pdxA.
(6) 3-Amino-2-oxopropyl phosphate => Pyridoxine phosphate. 3-Amino-2-oxopropyl phosphate + 1-Deoxy-D-xylulose 5-phosphate <=> Pyridoxine phosphate + Orthophosphate + 2 H2O (R05838, EC 2.6.99.2). Catalysed by pyridoxine 5-phosphate synthase: pdxJ (ALEK_0957).
(7) Pyridoxine phosphate => Pyridoxal phosphate. Pyridoxine phosphate + Oxygen <=> Hydrogen peroxide + Pyridoxal phosphate (R00278, EC 1.4.3.5). Catalysed by pyridoxamine 5'-phosphate oxidase: pdxH (ALEK_1274).

Further reactions
* O-Phospho-4-hydroxy-L-threonine => 4-Hydroxy-L-threonine. O-Phospho-4-hydroxy-L-threonine + H2O <=> 4-Hydroxy-L-threonine + Orthophosphate (R05086, EC 4.2.3.1). Catalysed by threonine synthase: thrC (ALEK_0460).
* Pyridoxine <=> Pyridoxal. Pyridoxine + Oxygen <=> Pyridoxal + Hydrogen peroxide (R01711, EC 1.4.3.5). Catalysed by pyridoxamine 5'-phosphate oxidase: pdxH.
* Pyridoxamine phosphate => Pyridoxal phosphate. Pyridoxamine phosphate + H2O + Oxygen <=> Pyridoxal phosphate + Ammonia + Hydrogen peroxide (R00277, EC 1.4.3.5). Catalysed by pyridoxamine 5'-phosphate oxidase: pdxH.
* Pyridoxamine <=> Pyridoxal. Pyridoxamine + H2O + Oxygen <=> Pyridoxal + Ammonia + Hydrogen peroxide (R01710, EC 1.4.3.5). Catalysed by pyridoxamine 5'-phosphate oxidase: pdxH.
